A KEGG organism pathway
Organism: Buttiauxella agrestis (Prokaryotes > Bacteria > Enterobacteria > Buttiauxella)
Derived from the reference map by orthology, which does not show that the pathway is active here.
Only part of this genome's gene assignments is listed here.

Reactions
- 3-Hydroxyanthranilate => Cinnavalininate. 2 3-Hydroxyanthranilate + 4 Oxygen <=> Cinnavalininate + 2 Superoxide + 2 Hydrogen peroxide + 2 H+ (R02670, EC 1.11.1.21, 1.11.1.6). Catalysed by catalase: BADSM9389_24560; catalase-peroxidase: BADSM9389_40610.
- Indolepyruvate => Indole-3-acetaldehyde. Indolepyruvate <=> Indole-3-acetaldehyde + CO2 (R01974, EC 4.1.1.74). Catalysed by indolepyruvate decarboxylase: BADSM9389_11760.
- 2-Oxoadipate => Glutaryl-CoA. 2-Oxoadipate + CoA + NAD+ <=> Glutaryl-CoA + CO2 + NADH + H+ (R01933, EC 1.2.1.-). Catalysed by dihydrolipoyl dehydrogenase: lpdA (BADSM9389_34300); 2-oxoglutarate dehydrogenase E2 component (dihydrolipoamide succinyltransferase): BADSM9389_12820.
- Crotonoyl-CoA => (S)-3-Hydroxybutanoyl-CoA. (S)-3-Hydroxybutanoyl-CoA <=> Crotonoyl-CoA + H2O (R03026, EC 4.2.1.17). Catalysed by enoyl-CoA hydratase: BADSM9389_21410; 3-hydroxyacyl-CoA dehydrogenase / enoyl-CoA hydratase / 3-hydroxybutyryl-CoA epimerase: fadJ (BADSM9389_12130); 3-hydroxyacyl-CoA dehydrogenase / enoyl-CoA hydratase / 3-hydroxybutyryl-CoA epimerase / enoyl-CoA isomerase: fadB (BADSM9389_39550).
- (S)-3-Hydroxybutanoyl-CoA => Acetoacetyl-CoA. (S)-3-Hydroxybutanoyl-CoA + NAD+ <=> Acetoacetyl-CoA + NADH + H+ (R01975, EC 1.1.1.35). Catalysed by 3-hydroxyacyl-CoA dehydrogenase / enoyl-CoA hydratase / 3-hydroxybutyryl-CoA epimerase: fadJ; 3-hydroxyacyl-CoA dehydrogenase / enoyl-CoA hydratase / 3-hydroxybutyryl-CoA epimerase / enoyl-CoA isomerase: fadB.
- Acetoacetyl-CoA => Acetyl-CoA. 2 Acetyl-CoA <=> CoA + Acetoacetyl-CoA (R00238, EC 2.3.1.9). Catalysed by acetyl-CoA C-acetyltransferase: BADSM9389_08280.

This pathway is Tryptophan metabolism - Buttiauxella agrestis.
KEGG pathway bage00380
Class: Metabolism > Amino acid metabolism
